PpGpp biosynthesis in Nocardioides turkmenicus

Class: Purine metabolism. Proteins placed by automatic annotation (unreviewed entries).

Sub-pathway: ppGpp from GTP
Step 1 of 2: GTP diphosphokinase (EC 2.7.6.5). Genes: G5C66_13900 (A0A6M1QV68)
  GTP + ATP = guanosine 3'-diphosphate 5'-triphosphate + AMP [RHEA:22088]
